UMP biosynthesis via de novo pathway in Mycolicibacterium cosmeticum

Class: Pyrimidine metabolism. Proteins placed by automatic annotation (unreviewed entries).

Sub-pathway: (S)-dihydroorotate from bicarbonate
Step 1 of 3: carbamoyl-phosphate synthase (glutamine-hydrolyzing) (EC 6.3.5.5); glutaminase (EC 3.5.1.2). Genes: carA (BN977_06119, W9B0F5)
  hydrogencarbonate + L-glutamine + 2 ATP + H2O = carbamoyl phosphate + L-glutamate + 2 ADP + phosphate + 2 H(+) [RHEA:18633]
  L-glutamine + H2O = L-glutamate + NH4(+) [RHEA:15889]
Step 1 of 3: carbamoyl-phosphate synthase (glutamine-hydrolyzing) (EC 6.3.5.5); carbamoyl-phosphate synthase (ammonia) (EC 6.3.4.16). Genes: carB (BN977_06120, W9AZN4)
  hydrogencarbonate + L-glutamine + 2 ATP + H2O = carbamoyl phosphate + L-glutamate + 2 ADP + phosphate + 2 H(+) [RHEA:18633]
  hydrogencarbonate + NH4(+) + 2 ATP = carbamoyl phosphate + 2 ADP + phosphate + 2 H(+) [RHEA:18029]
Step 2 of 3: aspartate carbamoyltransferase (EC 2.1.3.2). Genes: pyrB (BN977_06116, W9BME8)
  carbamoyl phosphate + L-aspartate = N-carbamoyl-L-aspartate + phosphate + H(+) [RHEA:20013]
Step 3 of 3: dihydroorotase (EC 3.5.2.3). Genes: pyrC (BN977_06117, W9B9E6)
  (S)-dihydroorotate + H2O = N-carbamoyl-L-aspartate + H(+) [RHEA:24296]

Sub-pathway: orotate from (S)-dihydroorotate (quinone route)
Step 1 of 1: dihydroorotate dehydrogenase (quinone) (EC 1.3.5.2). Genes: pyrD (BN977_03543, W9AT92)
  (S)-dihydroorotate + a quinone = orotate + a quinol [RHEA:30187]

Sub-pathway: UMP from orotate
Step 1 of 2: orotate phosphoribosyltransferase (EC 2.4.2.10). Genes: pyrE (BN977_02744, W9AR06)
  orotidine 5'-phosphate + diphosphate = orotate + 5-phospho-alpha-D-ribose 1-diphosphate [RHEA:10380]
Step 2 of 2: orotidine-5'-phosphate decarboxylase (EC 4.1.1.23). Genes: pyrF (BN977_06121, W9BME9)
  orotidine 5'-phosphate + H(+) = UMP + CO2 [RHEA:11596]
